L-valine degradation in Qipengyuania algicida

Class: Amino-acid degradation. Proteins placed by automatic annotation (unreviewed entries).

Member: 3-hydroxyisobutyrate dehydrogenase (EC 1.1.1.31). Genes: mmsB (GRI58_03470, A0A845ABQ7)
  3-hydroxy-2-methylpropanoate + NAD(+) = 2-methyl-3-oxopropanoate + NADH + H(+) [RHEA:17681]
